Glycerophospholipid metabolism in Lactobacillus satsumensis DSM 16230 JCM 12392
Subsystem of EMBL GEMs Lactobacillus satsumensis DSM 16230 JCM 12392, a genome-scale metabolic model of Lactobacillus satsumensis DSM 16230 JCM 12392. It holds 86 reactions and 8 genes.
The model file names no subsystems; reactions are grouped by the subsystem or pathway that their identifiers have in BiGG, VMH, KEGG or MetaCyc, so a group may be only a fragment of its pathway.

1. 2-acyl-glycerophospho-ethanolamine acyltransferase (n-C14:1) (2AGPEAT141)
   2-Acyl-sn-glycero-3-phosphoethanolamine (n-C14:1) + ATP + Tetradecenoate (n-C14:1) → AMP + Phosphatidylethanolamine (ditetradec-7-enoyl, n-C14:1) + Diphosphate  (cytosol)

2. Acyl-(acyl carrier protein):phosphate acyltransferase (C12:0) (ACPPAT120)
   Dodecanoyl-ACP (n-C12:0ACP) + H+ + Phosphate → Acyl carrier protein + Dodecanoly-phosphate (n-C12:0)  (cytosol)
   Genes: plsX

3. Acyl-phosphate:glycerol-3-phosphate acyltransferase (C12:0) (APG3PAT120)
   Dodecanoly-phosphate (n-C12:0) + Glycerol 3-phosphate → 1-dodecanoyl-sn-glycerol 3-phosphate + H+ + Phosphate  (cytosol)
   Genes: plsY

4. 1-tetradecanoyl-sn-glycerol 3-phosphate O-acyltransferase (n-C12:0) (AGPAT120), EC 2.3.1.51
   1-dodecanoyl-sn-glycerol 3-phosphate + Dodecanoyl-ACP (n-C12:0ACP) → Acyl carrier protein + 1,2-didodecanoyl-sn-glycerol 3-phosphate  (cytosol)

5. CDP-diacylglycerol synthetase (n-C12:0) (DASYN120), EC 2.7.7.41
   CTP + H+ + 1,2-didodecanoyl-sn-glycerol 3-phosphate → CDP-1,2-didodecanoylglycerol + Diphosphate  (cytosol)
   Genes: AB3Y88_RS10400

6. Phosphatidylglycerol synthase (n-C12:0) (PGSA120), EC 2.7.8.5
   CDP-1,2-didodecanoylglycerol + Glycerol 3-phosphate → CMP + H+ + Phosphatidylglycerophosphate (didodecanoyl, n-C12:0)  (cytosol)

7. Phosphatidylglycerol phosphate phosphatase (n-C14:0) (PGPP120), EC 3.1.3.27
   H2O + Phosphatidylglycerophosphate (didodecanoyl, n-C12:0) → Phosphatidylglycerol (didodecanoyl, n-C12:0) + Phosphate  (cytosol)

8. Phosphatidylserine syntase (n-C12:0) (PSSA120), EC 2.7.8.8
   CDP-1,2-didodecanoylglycerol + L-Serine → CMP + H+ + Phosphatidylserine (didodecanoyl, n-C12:0)  (cytosol)

9. Phosphatidylserine decarboxylase (n-C12:0) (PSD120), EC 4.1.1.65
   H+ + Phosphatidylserine (didodecanoyl, n-C12:0) → CO2 + Phosphatidylethanolamine (didodecanoyl, n-C12:0)  (cytosol)

10. Acyl-(acyl carrier protein):phosphate acyltransferase (C14:0) (ACPPAT140)
   H+ + Myristoyl-ACP (n-C14:0ACP) + Phosphate → Acyl carrier protein + Tetradecanoyl-phosphate (n-C14:0)  (cytosol)
   Genes: plsX

11. Acyl-phosphate:glycerol-3-phosphate acyltransferase (C14:0) (APG3PAT140)
   Glycerol 3-phosphate + Tetradecanoyl-phosphate (n-C14:0) → 1-tetradecanoyl-sn-glycerol 3-phosphate + H+ + Phosphate  (cytosol)
   Genes: plsY

12. 1-tetradecanoyl-sn-glycerol 3-phosphate O-acyltransferase (n-C14:0) (AGPAT140), EC 2.3.1.51
   1-tetradecanoyl-sn-glycerol 3-phosphate + Myristoyl-ACP (n-C14:0ACP) → Acyl carrier protein + 1,2-ditetradecanoyl-sn-glycerol 3-phosphate  (cytosol)

13. CDP-diacylglycerol synthetase (n-C14:0) (DASYN140), EC 2.7.7.41
   CTP + H+ + 1,2-ditetradecanoyl-sn-glycerol 3-phosphate → CDP-1,2-ditetradecanoylglycerol + Diphosphate  (cytosol)
   Genes: AB3Y88_RS10400

14. Phosphatidylglycerol synthase (n-C14:0) (PGSA140)
   CDP-1,2-ditetradecanoylglycerol + Glycerol 3-phosphate → CMP + H+ + Phosphatidylglycerophosphate (ditetradecanoyl, n-C14:0)  (cytosol)

15. Phosphatidylglycerol phosphate phosphatase (n-C14:0) (PGPP140)
   H2O + Phosphatidylglycerophosphate (ditetradecanoyl, n-C14:0) → Phosphatidylglycerol (ditetradecanoyl, n-C14:0) + Phosphate  (cytosol)

16. Phosphatidylserine syntase (n-C14:0) (PSSA140)
   CDP-1,2-ditetradecanoylglycerol + L-Serine → CMP + H+ + Phosphatidylserine (ditetradecanoyl, n-C14:0)  (cytosol)

17. Phosphatidylserine decarboxylase (n-C14:0) (PSD140)
   H+ + Phosphatidylserine (ditetradecanoyl, n-C14:0) → CO2 + Phosphatidylethanolamine (ditetradecanoyl, n-C14:0)  (cytosol)

18. Acyl-(acyl carrier protein):phosphate acyltransferase (C16:0) (ACPPAT160)
   H+ + Palmitoyl-ACP (n-C16:0ACP) + Phosphate → Acyl carrier protein + Hexadecanoyl-phosphate (n-C16:0)  (cytosol)
   Genes: plsX

19. Acyl-phosphate:glycerol-3-phosphate acyltransferase (C16:0) (APG3PAT160)
   Glycerol 3-phosphate + Hexadecanoyl-phosphate (n-C16:0) → 1-hexadecanoyl-sn-glycerol 3-phosphate + H+ + Phosphate  (cytosol)
   Genes: plsY

20. 1-hexadecanoyl-sn-glycerol 3-phosphate O-acyltransferase (n-C16:0) (AGPAT160), EC 2.3.1.51
   1-hexadecanoyl-sn-glycerol 3-phosphate + Palmitoyl-ACP (n-C16:0ACP) → Acyl carrier protein + 1,2-dihexadecanoyl-sn-glycerol 3-phosphate  (cytosol)

21. CDP-diacylglycerol synthetase (n-C16:0) (DASYN160), EC 2.7.7.41
   CTP + H+ + 1,2-dihexadecanoyl-sn-glycerol 3-phosphate → CDP-1,2-dihexadecanoylglycerol + Diphosphate  (cytosol)
   Genes: AB3Y88_RS10400

22. CDPPT160
   CDP-1,2-dihexadecanoylglycerol + Myo-Inositol → CMP + H+ + Phosphatidyl 1D myo inositol  (cytosol)

23. Phosphatidylserine syntase (n-C16:0) (PSSA160), EC 2.7.8.8
   CDP-1,2-dihexadecanoylglycerol + L-Serine → CMP + H+ + Phosphatidylserine (dihexadecanoyl, n-C16:0)  (cytosol)

24. Phosphatidylserine decarboxylase (n-C16:0) (PSD160), EC 4.1.1.65
   H+ + Phosphatidylserine (dihexadecanoyl, n-C16:0) → CO2 + Phosphatidylethanolamine (dihexadecanoyl, n-C16:0)  (cytosol)

25. Acyl-(acyl carrier protein):phosphate acyltransferase (C16:1) (ACPPAT161)
   H+ + Cis-hexadec-9-enoyl-[acyl-carrier protein] (n-C16:1) + Phosphate → Acyl carrier protein + Hexadecanoyl-phosphate (n-C16:1)  (cytosol)
   Genes: plsX

26. Acylphosphatase (C16:1) (APH161)
   H2O + Hexadecanoyl-phosphate (n-C16:1) → 2 H+ + Hexadecenoate (n-C16:1) + Phosphate  (cytosol)

27. Acyl-(acyl carrier protein):phosphate acyltransferase (C18:0) (ACPPAT180)
   H+ + Octadecanoyl-ACP (n-C18:0ACP) + Phosphate → Acyl carrier protein + Octadecanoyl-phosphate (n-C18:0)  (cytosol)
   Genes: plsX

28. Acyl-phosphate:glycerol-3-phosphate acyltransferase (C18:0) (APG3PAT180)
   Glycerol 3-phosphate + Octadecanoyl-phosphate (n-C18:0) → 1-octadecanoyl-sn-glycerol 3-phosphate + H+ + Phosphate  (cytosol)
   Genes: plsY

29. 1-octadecanoyl-sn-glycerol 3-phosphate O-acyltransferase (n-C18:0) (AGPAT180), EC 2.3.1.51
   1-octadecanoyl-sn-glycerol 3-phosphate + Octadecanoyl-ACP (n-C18:0ACP) → Acyl carrier protein + 1,2-dioctadecanoyl-sn-glycerol 3-phosphate  (cytosol)

30. CDP-diacylglycerol synthetase (n-C18:0) (DASYN180), EC 2.7.7.41
   CTP + H+ + 1,2-dioctadecanoyl-sn-glycerol 3-phosphate → CDP-1,2-dioctadecanoylglycerol + Diphosphate  (cytosol)
   Genes: AB3Y88_RS10400

31. Phosphatidylglycerol synthase (n-C18:0) (PGSA180), EC 2.7.8.5
   CDP-1,2-dioctadecanoylglycerol + Glycerol 3-phosphate → CMP + H+ + Phosphatidylglycerophosphate (dioctadecanoyl, n-C18:0)  (cytosol)

32. Phosphatidylglycerol phosphate phosphatase (n-C18:0) (PGPP180), EC 3.1.3.27
   H2O + Phosphatidylglycerophosphate (dioctadecanoyl, n-C18:0) → Phosphatidylglycerol (dioctadecanoyl, n-C18:0) + Phosphate  (cytosol)

33. Phosphatidylserine syntase (n-C18:0) (PSSA180), EC 2.7.8.8
   CDP-1,2-dioctadecanoylglycerol + L-Serine → CMP + H+ + Phosphatidylserine (dioctadecanoyl, n-C18:0)  (cytosol)

34. Phosphatidylserine decarboxylase (n-C18:0) (PSD180), EC 4.1.1.65
   H+ + Phosphatidylserine (dioctadecanoyl, n-C18:0) → CO2 + Phosphatidylethanolamine (dioctadecanoyl, n-C18:0)  (cytosol)

35. Acyl-(acyl carrier protein):phosphate acyltransferase (C18:1) (ACPPAT181)
   H+ + Cis-octadec-11-enoyl-[acyl-carrier protein] (n-C18:1) + Phosphate → Acyl carrier protein + Octadecanoyl-phosphate (n-C18:1)  (cytosol)
   Genes: plsX

36. Acyl-phosphate:glycerol-3-phosphate acyltransferase (C18:1) (APG3PAT181)
   Glycerol 3-phosphate + Octadecanoyl-phosphate (n-C18:1) → 1-octadec-11-enoyl-sn-glycerol 3-phosphate + H+ + Phosphate  (cytosol)
   Genes: plsY

37. 1-octadec-7-enoyl-sn-glycerol 3-phosphate O-acyltransferase (n-C18:1) (AGPAT181), EC 2.3.1.51
   1-octadec-11-enoyl-sn-glycerol 3-phosphate + Cis-octadec-11-enoyl-[acyl-carrier protein] (n-C18:1) → Acyl carrier protein + 1,2-dioctadec-11-enoyl-sn-glycerol 3-phosphate  (cytosol)

38. CDP-diacylglycerol synthetase (n-C18:1) (DASYN181), EC 2.7.7.41
   CTP + H+ + 1,2-dioctadec-11-enoyl-sn-glycerol 3-phosphate → CDP-1,2-dioctadec-11-enoylglycerol + Diphosphate  (cytosol)
   Genes: AB3Y88_RS10400

39. Phosphatidylglycerol synthase (n-C18:1) (PGSA181), EC 2.7.8.5
   CDP-1,2-dioctadec-11-enoylglycerol + Glycerol 3-phosphate → CMP + H+ + Phosphatidylglycerophosphate (dioctadec-11-enoyl, n-C18:1)  (cytosol)

40. Phosphatidylserine syntase (n-C18:1) (PSSA181), EC 2.7.8.8
   CDP-1,2-dioctadec-11-enoylglycerol + L-Serine → CMP + H+ + Phosphatidylserine (dioctadec-11-enoyl, n-C18:1)  (cytosol)

41. Phosphatidylserine decarboxylase (n-C18:1) (PSD181), EC 4.1.1.65
   H+ + Phosphatidylserine (dioctadec-11-enoyl, n-C18:1) → CO2 + Phosphatidylethanolamine (dioctadec-11-enoyl, n-C18:1)  (cytosol)

42. Aldose reductase (acetol) (ALR4x)
   Acetol + H+ + NADH → (R)-Propane-1,2-diol + NAD+  (cytosol)
   Genes: AB3Y88_RS05250

43. Diacylglycerol kinase (n-C12:0) (DAGK120)
   1,2-Diacyl-sn-glycerol (didodecanoyl, n-C12:0) + ATP → ADP + H+ + 1,2-didodecanoyl-sn-glycerol 3-phosphate  (cytosol)
   Genes: WP_056961029.1

44. Diacylglycerol kinase (n-C14:0) (DAGK140)
   1,2-Diacyl-sn-glycerol (ditetradecanoyl, n-C14:0) + ATP → ADP + H+ + 1,2-ditetradecanoyl-sn-glycerol 3-phosphate  (cytosol)
   Genes: WP_056961029.1

45. Diacylglycerol kinase (n-C16:0) (DAGK160), EC 2.7.1.107
   1,2-Diacyl-sn-glycerol (dihexadecanoyl, n-C16:0) + ATP → ADP + H+ + 1,2-dihexadecanoyl-sn-glycerol 3-phosphate  (cytosol)
   Genes: WP_056961029.1

46. Diacylglycerol kinase (n-C18:0) (DAGK180)
   1,2-Diacyl-sn-glycerol (dioctadecanoyl, n-C18:0) + ATP → ADP + H+ + 1,2-dioctadecanoyl-sn-glycerol 3-phosphate  (cytosol)
   Genes: WP_056961029.1

47. Diacylglycerol kinase (n-C18:1) (DAGK181)
   1,2-Diacyl-sn-glycerol (dioctadec-11-enoyl, n-C18:1) + ATP → ADP + H+ + 1,2-dioctadec-11-enoyl-sn-glycerol 3-phosphate  (cytosol)
   Genes: WP_056961029.1

48. Glycerophosphodiester phosphodiesterase (Glycerophosphocholine) (GPDDA1), EC 3.1.4.46
   Sn-Glycero-3-phosphocholine + H2O → Choline + Glycerol 3-phosphate + H+  (cytosol)
   Genes: AB3Y88_RS05385

49. Glycerol-3-phosphate acyltransferase (C12:0) (G3PAT120), EC 2.3.1.15
   Dodecanoyl-ACP (n-C12:0ACP) + Glycerol 3-phosphate → 1-dodecanoyl-sn-glycerol 3-phosphate + Acyl carrier protein  (cytosol)
   Genes: plsX

50. Glycerol-3-phosphate acyltransferase (C14:0) (G3PAT140), EC 2.3.1.15
   Glycerol 3-phosphate + Myristoyl-ACP (n-C14:0ACP) → 1-tetradecanoyl-sn-glycerol 3-phosphate + Acyl carrier protein  (cytosol)
   Genes: plsX

51. Glycerol-3-phosphate acyltransferase (C16:0) (G3PAT160), EC 2.3.1.15
   Glycerol 3-phosphate + Palmitoyl-ACP (n-C16:0ACP) → 1-hexadecanoyl-sn-glycerol 3-phosphate + Acyl carrier protein  (cytosol)
   Genes: plsX

52. Glycerol-3-phosphate acyltransferase (C18:0) (G3PAT180), EC 2.3.1.15
   Glycerol 3-phosphate + Octadecanoyl-ACP (n-C18:0ACP) → 1-octadecanoyl-sn-glycerol 3-phosphate + Acyl carrier protein  (cytosol)
   Genes: plsX

53. Glycerol-3-phosphate acyltransferase (C18:1) (G3PAT181), EC 2.3.1.15
   Glycerol 3-phosphate + Cis-octadec-11-enoyl-[acyl-carrier protein] (n-C18:1) → 1-octadec-11-enoyl-sn-glycerol 3-phosphate + Acyl carrier protein  (cytosol)
   Genes: plsX

54. Glycerol-3-phosphate dehydrogenase (NAD) (G3PD1), EC 1.1.1.94
   Glycerol 3-phosphate + NAD+ ⇌ Dihydroxyacetone phosphate + H+ + NADH  (cytosol)
   Genes: AB3Y88_RS03025

55. Glycerol 3 phosphate dehydrogenase  menaquinone 7 (G3PD4)
   Glycerol 3-phosphate + Menaquinone 7 → Dihydroxyacetone phosphate + Menaquinol 7  (cytosol)
   Genes: WP_054757797.1

56. Glycerophosphodiester phosphodiesterase (Glycerophosphoserine) (GPDDA3), EC 3.1.4.46
   Glycerophosphoserine + H2O → Glycerol 3-phosphate + H+ + L-Serine  (cytosol)
   Genes: AB3Y88_RS05385

57. Glycerophosphodiester phosphodiesterase (Glycerophosphoinositol) (GPDDA5), EC 3.1.4.44
   Sn-Glycero-3-phospho-1-inositol + H2O → Glycerol 3-phosphate + H+ + Myo-Inositol  (cytosol)
   Genes: AB3Y88_RS05385

58. Lysophospholipase L2 (2-acylglycerophosphoethanolamine, n-C12:0) (LPLIPAL2E120)
   2-Acyl-sn-glycero-3-phosphoethanolamine (n-C12:0) + H2O → Dodecanoate (n-C12:0) + Sn-Glycero-3-phosphoethanolamine + H+  (cytosol)

59. Glycerophosphodiester phosphodiesterase (Glycerophosphoethanolamine) (GPDDA2), EC 3.1.4.46
   Sn-Glycero-3-phosphoethanolamine + H2O → Ethanolamine + Glycerol 3-phosphate + H+  (cytosol)
   Genes: AB3Y88_RS05385

60. Lysophospholipase L2 (2-acylglycerophosphoethanolamine, n-C14:0) (LPLIPAL2E140)
   2-Acyl-sn-glycero-3-phosphoethanolamine (n-C14:0) + H2O → Sn-Glycero-3-phosphoethanolamine + H+ + Tetradecanoate (n-C14:0)  (cytosol)

61. Lysophospholipase L2 (2-acylglycerophosphoethanolamine, n-C16:0) (LPLIPAL2E160), EC 3.1.1.5
   2-Acyl-sn-glycero-3-phosphoethanolamine (n-C16:0) + H2O → Sn-Glycero-3-phosphoethanolamine + H+ + Hexadecanoate (n-C16:0)  (cytosol)

62. Lysophospholipase L2 (2-acylglycerophosphoethanolamine, n-C18:0) (LPLIPAL2E180), EC 3.1.1.5
   2-Acyl-sn-glycero-3-phosphoethanolamine (n-C18:0) + H2O → Sn-Glycero-3-phosphoethanolamine + H+ + Octadecanoate (n-C18:0)  (cytosol)

63. Lysophospholipase L2 (2-acylglycerophosphoglycerol, n-C14:0) (LPLIPAL2G140)
   2-Acyl-sn-glycero-3-phosphoglycerol (n-C14:0) + H2O → Glycerophosphoglycerol + H+ + Tetradecanoate (n-C14:0)  (cytosol)

64. Glycerophosphodiester phosphodiesterase (Glycerophosphoglycerol) (GPDDA4), EC 3.1.4.46
   Glycerophosphoglycerol + H2O → Glycerol + Glycerol 3-phosphate + H+  (cytosol)
   Genes: AB3Y88_RS05385

65. Phosphatidate phosphatase (periplasmic, n-C12:0) (PAPA120pp)
   H2O + 1,2-didodecanoyl-sn-glycerol 3-phosphate → 1,2-Diacyl-sn-glycerol (didodecanoyl, n-C12:0) + Phosphate  (periplasm)

66. Phosphatidate phosphatase (periplasmic, n-C14:0) (PAPA140pp)
   H2O + 1,2-ditetradecanoyl-sn-glycerol 3-phosphate → 1,2-Diacyl-sn-glycerol (ditetradecanoyl, n-C14:0) + Phosphate  (periplasm)

67. Phosphatidate phosphatase (periplasmic, n-C18:0) (PAPA180pp)
   H2O + 1,2-dioctadecanoyl-sn-glycerol 3-phosphate → 1,2-Diacyl-sn-glycerol (dioctadecanoyl, n-C18:0) + Phosphate  (periplasm)

68. Phosphatidate phosphatase (periplasmic, n-C18:1) (PAPA181pp)
   H2O + 1,2-dioctadec-11-enoyl-sn-glycerol 3-phosphate → 1,2-Diacyl-sn-glycerol (dioctadec-11-enoyl, n-C18:1) + Phosphate  (periplasm)

69. Phosphatidylglycerol phosphate phosphatase (periplasm, n-C18:1) (PGPP181pp), EC 3.1.3.27
   H2O + Phosphatidylglycerophosphate (dioctadec-11-enoyl, n-C18:1) → Phosphatidylglycerol (dioctadec-11-enoyl, n-C18:1) + Phosphate  (periplasm)

70. Phospholipase A2 (phosphatidylglycerol, n-C18:1) (periplasm) (PLIPA2G181pp)
   H2O + Phosphatidylglycerol (dioctadec-11-enoyl, n-C18:1) → 1-Acyl-sn-glycero-3-phosphoglycerol (n-C18:1) + H+ + Octadecenoate (n-C18:1)  (periplasm)

71. Lysophospholipase L1 (2-acylglycerophosphoglycerol, n-C18:1) (periplasm) (LPLIPAL1G181pp)
   1-Acyl-sn-glycero-3-phosphoglycerol (n-C18:1) + H2O → Glycerophosphoglycerol + H+ + Octadecenoate (n-C18:1)  (periplasm)

72. Phospholipase A1 (phosphatidylethanolamine, n-C12:0) (periplasm) (PLIPA1E120pp)
   H2O + Phosphatidylethanolamine (didodecanoyl, n-C12:0) → 2-Acyl-sn-glycero-3-phosphoethanolamine (n-C12:0) + Dodecanoate (n-C12:0) + H+  (periplasm)

73. Phospholipase A1 (phosphatidylethanolamine, n-C14:0) (periplasm) (PLIPA1E140pp)
   H2O + Phosphatidylethanolamine (ditetradecanoyl, n-C14:0) → 2-Acyl-sn-glycero-3-phosphoethanolamine (n-C14:0) + H+ + Tetradecanoate (n-C14:0)  (periplasm)

74. Phospholipase A1 (phosphatidylethanolamine, n-C14:1) (periplasm) (PLIPA1E141pp)
   H2O + Phosphatidylethanolamine (ditetradec-7-enoyl, n-C14:1) → 2-Acyl-sn-glycero-3-phosphoethanolamine (n-C14:1) + H+ + Tetradecenoate (n-C14:1)  (periplasm)

75. Phospholipase A1 (phosphatidylethanolamine, n-C16:0) (periplasm) (PLIPA1E160pp), EC 3.1.1.32
   H2O + Phosphatidylethanolamine (dihexadecanoyl, n-C16:0) → 2-Acyl-sn-glycero-3-phosphoethanolamine (n-C16:0) + H+ + Hexadecanoate (n-C16:0)  (periplasm)

76. Phospholipase A1 (phosphatidylethanolamine, n-C18:0) (periplasm) (PLIPA1E180pp), EC 3.1.1.32
   H2O + Phosphatidylethanolamine (dioctadecanoyl, n-C18:0) → 2-Acyl-sn-glycero-3-phosphoethanolamine (n-C18:0) + H+ + Octadecanoate (n-C18:0)  (periplasm)

77. Phospholipase A1 (phosphatidylglycerol, n-C14:0) (periplasm) (PLIPA1G140pp)
   H2O + Phosphatidylglycerol (ditetradecanoyl, n-C14:0) → 2-Acyl-sn-glycero-3-phosphoglycerol (n-C14:0) + H+ + Tetradecanoate (n-C14:0)  (periplasm)

78. Phospholipase A2 (phosphatidate, n-C16:0) (periplasm) (PLIPA2A160pp), EC 3.1.1.4
   H2O + 1,2-dihexadecanoyl-sn-glycerol 3-phosphate → 1-hexadecanoyl-sn-glycerol 3-phosphate + H+ + Hexadecanoate (n-C16:0)  (periplasm)

79. Lysophospholipase L1 (2-acylglycerophosphotidate, n-C16:0) (periplasm) (LPLIPAL1A160pp), EC 3.1.1.5
   1-hexadecanoyl-sn-glycerol 3-phosphate + H2O → Glycerol 3-phosphate + H+ + Hexadecanoate (n-C16:0)  (periplasm)

80. Phospholipase A2 (phosphatidylethanolamine, n-C18:1) (periplasm) (PLIPA2E181pp)
   H2O + Phosphatidylethanolamine (dioctadec-11-enoyl, n-C18:1) → 1-Acyl-sn-glycero-3-phosphoethanolamine (n-C18:1) + H+ + Octadecenoate (n-C18:1)  (periplasm)

81. Lysophospholipase L1 (2-acylglycerophosphoethanolamine, n-C18:1) (periplasm) (LPLIPAL1E181pp)
   1-Acyl-sn-glycero-3-phosphoethanolamine (n-C18:1) + H2O → Sn-Glycero-3-phosphoethanolamine + H+ + Octadecenoate (n-C18:1)  (periplasm)

82. Phospholipase A2 (phosphatidylglycerol, n-C12:0) (periplasm) (PLIPA2G120pp)
   H2O + Phosphatidylglycerol (didodecanoyl, n-C12:0) → 1-Acyl-sn-glycero-3-phosphoglycerol (n-C12:0) + Dodecanoate (n-C12:0) + H+  (periplasm)

83. Lysophospholipase L1 (2-acylglycerophosphoglycerol, n-C12:0) (periplasm) (LPLIPAL1G120pp)
   1-Acyl-sn-glycero-3-phosphoglycerol (n-C12:0) + H2O → Dodecanoate (n-C12:0) + Glycerophosphoglycerol + H+  (periplasm)

84. Phospholipase A2 (phosphatidylglycerol, n-C18:0) (periplasm) (PLIPA2G180pp)
   H2O + Phosphatidylglycerol (dioctadecanoyl, n-C18:0) → 1-Acyl-sn-glycero-3-phosphoglycerol (n-C18:0) + H+ + Octadecanoate (n-C18:0)  (periplasm)

85. Lysophospholipase L1 (2-acylglycerophosphoglycerol, n-C18:0) (periplasm) (LPLIPAL1G180pp)
   1-Acyl-sn-glycero-3-phosphoglycerol (n-C18:0) + H2O → Glycerophosphoglycerol + H+ + Octadecanoate (n-C18:0)  (periplasm)

86. Sulfite reductase (SO3R)
   5 H+ + 3 NADH + Sulfite → 3 H2O + Hydrogen sulfide + 3 NAD+  (cytosol)